Organism: Vreelandella salicampi. Proteins placed by automatic annotation (unreviewed entries).

Sub-pathway: D-alanine from L-alanine
Step 1 of 1: alanine racemase (EC 5.1.1.1). Genes: alr (HZS81_05425, A0A7Z0RU61)
  L-alanine = D-alanine [RHEA:20249]

Pathway: D-alanine biosynthesis (amino-acid biosynthesis) in Vreelandella salicampi.
